MapMan bin: Chromatin organisation > DNA methylation > ROS1-mediated DNA demethylation > ROS1-recruitment complex > component IDM1
Species: Arabidopsis thaliana
Database: MapMan bin assignment (MapMan store resource 532)
Identifier: 12.5.3.2.2
Parent bin: Chromatin organisation > DNA methylation > ROS1-mediated DNA demethylation > ROS1-recruitment complex

Genes assigned to this bin (1):
- ROS4 (Acyl-CoA N-acyltransferase with RING/FYVE/PHD-type zinc finger protein)
